UMP biosynthesis via de novo pathway in Calidris pygmaea

Class: Pyrimidine metabolism. Proteins placed by automatic annotation (unreviewed entries).

Sub-pathway: orotate from (S)-dihydroorotate (quinone route)
Step 1 of 1: dihydroorotate dehydrogenase (quinone) (EC 1.3.5.2). Genes: ENSCPGG00000008289.1 (A0A8C3JQK3)
  (S)-dihydroorotate + a quinone = orotate + a quinol [RHEA:30187]

Sub-pathway: UMP from orotate
Step 2 of 2: orotidine-5'-phosphate decarboxylase (EC 4.1.1.23); orotate phosphoribosyltransferase (EC 2.4.2.10). Genes: ENSCPGG00000009033.1 (A0A8C3PMG3)
  orotidine 5'-phosphate + H(+) = UMP + CO2 [RHEA:11596]
  orotidine 5'-phosphate + diphosphate = orotate + 5-phospho-alpha-D-ribose 1-diphosphate [RHEA:10380]
